Solute transport > primary active transport > P-type ATPase superfamily > P2 family
Actinidia chinensis, MapMan bin assignment (PLAZA 5.0)

Identifier: 24.1.2.2
Parent bin: Solute transport > primary active transport > P-type ATPase superfamily
Child terms with annotated genes: Solute transport > primary active transport > P-type ATPase superfamily > P2 family > P2A-type calcium cation-transporting ATPase (ECA) (5); Solute transport > primary active transport > P-type ATPase superfamily > P2 family > P2B-type calcium cation-transporting ATPase (ACA) (26)

Solute transport > primary active transport > P-type ATPase superfamily > P2 family > P2A-type calcium cation-transporting ATPase (ECA) (5):
Actinidia00811, Actinidia03770, Actinidia19583, Actinidia28103, Actinidia37267

Solute transport > primary active transport > P-type ATPase superfamily > P2 family > P2B-type calcium cation-transporting ATPase (ACA) (26):
Actinidia18526, Actinidia21873, Actinidia32835, Actinidia18527, Actinidia32803, Actinidia38114, Actinidia08462, Actinidia38117, Actinidia19966, Actinidia39205, Actinidia38122, Actinidia10195, Actinidia16431, Actinidia21443, Actinidia29961, Actinidia11986, Actinidia09101, Actinidia13959, Actinidia38118, Actinidia26843, Actinidia09305, Actinidia38112, Actinidia17669, Actinidia19432, Actinidia09306,
Actinidia38797
